Carbohydrate-active enzymes of one genome, by CAZy family (locus or protein name [GenBank protein]).
Glycoside Hydrolases (GH) in 23 proteins; GlycosylTransferases (GT) in 39 proteins; Polysaccharide Lyases (PL) in 1 proteins; Carbohydrate Esterases (CE) in 5 proteins; Auxiliary Activitys (AA) in 10 proteins

GH3 (1): MCAP1_003132 [WFD20878.1]
GH5 (5): MCAP1_002785 (Fal1) [WFD20538.1]; MCAP1_002428 [WFD20184.1]; MCAP1_003406 [WFD21148.1]; MCAP1_003392 [WFD21135.1]; MCAP1_003279 [WFD21024.1]
GH8 (1): MCAP1_002700 (fragment) [WFD20456.1]
GH16 (4): MCAP1_002694 (fragment) [WFD20450.1]; MCAP1_001504 [WFD19281.1]; MCAP1_003091 [WFD20837.1]; MCAP1_001005 (fragment) [WFD18794.1]
GH16+GH16 (1): MCAP1_001691 (fragment) [WFD19461.1]
GH18 (1): MCAP1_000539 (fragment) [WFD18338.1]
GH31 (1): MCAP1_003259 (Rot2) [WFD21004.1]
GH37 (1): MCAP1_003227 (Nth1) [WFD20972.1]
GH43 (1): MCAP1_003105 [WFD20851.1]
GH47 (2): MCAP1_001070 (Mns1) [WFD18858.1]; MCAP1_001981 (fragment) [WFD19745.1]
GH55 (1): MCAP1_000017 (fragment) [WFD17808.1]
GH63 (1): MCAP1_000516 (Cwh41) (fragment) [WFD18315.1]
GH128 (2): MCAP1_002949 [WFD20697.1]; MCAP1_002983 (fragment) [WFD20731.1]
GHnc (1): MCAP1_000237 [WFD18025.1]
GT1 (3): MCAP1_001983 (Alg13) [WFD19747.1]; MCAP1_002510 (Alg14) (fragment) [WFD20266.1]; MCAP1_002017 [WFD19781.1]
GT2 (9): MCAP1_000946 (fragment) [WFD18735.1]; MCAP1_002208 (Chs3) [WFD19964.1]; MCAP1_001331 [WFD19110.1]; MCAP1_002248 [WFD20004.1]; MCAP1_000821 [WFD18615.1]; MCAP1_001830 (Dpm1) [WFD19596.1]; MCAP1_000618 (fragment) [WFD18416.1]; MCAP1_003120 (Chs1) [WFD20866.1]; MCAP1_002048 [WFD19810.1]
GT4 (4): MCAP1_000589 (Alg11) [WFD18387.1]; MCAP1_000728 (Spt14) [WFD18524.1]; MCAP1_000498 [WFD18297.1]; MCAP1_000211 (fragment) [WFD18000.1]
GT8 (1): MCAP1_002557 (fragment) [WFD20313.1]
GT15 (1): MCAP1_002347 [WFD20103.1]
GT20 (3): MCAP1_001069 (fragment) [WFD18857.1]; MCAP1_000217 (fragment) [WFD18005.1]; MCAP1_001921 [WFD19685.1]
GT21 (1): MCAP1_002927 (Hsx11) [WFD20676.1]
GT22 (3): MCAP1_000878 (Gpi10) [WFD18671.1]; MCAP1_002299 (Ecm39) (fragment) [WFD20055.1]; MCAP1_002171 (Alg9) [WFD19929.1]
GT24 (1): MCAP1_001383 (Kre5) (fragment) [WFD19160.1]
GT31 (1): MCAP1_001012 (fragment) [WFD18801.1]
GT32 (1): MCAP1_001489 (fragment) [WFD19266.1]
GT33 (1): MCAP1_001300 (Alg1) [WFD19080.1]
GT39 (3): MCAP1_002119 (Pmt4) [WFD19879.1]; MCAP1_001950 (Pmt2) [WFD19714.1]; MCAP1_002337 (Pmt1) [WFD20093.1]
GT48 (1): MCAP1_001564 (Gsl2) [WFD19334.1]
GT50 (1): MCAP1_003546 (Gpi14) (fragment) [WFD21285.1]
GT57 (2): MCAP1_001485 (Alg8) [WFD19262.1]; MCAP1_002368 (Alg6) (fragment) [WFD20124.1]
GT66 (1): MCAP1_002152 (Stt3) [WFD19911.1]
GT69 (1): MCAP1_002519 (Rgd1) [WFD20275.1]
GT76 (1): MCAP1_003174 (Gpi18) (fragment) [WFD20919.1]
PL35 (1): MCAP1_002629 [WFD20385.1]
CE4 (5): MCAP1_002477 [WFD20233.1]; MCAP1_001357 [WFD19134.1]; MCAP1_001359 [WFD19136.1]; MCAP1_002480 [WFD20236.1]; MCAP1_003502 [WFD21241.1]
AA1 (2): MCAP1_003382 [WFD21125.1]; MCAP1_002479 [WFD20235.1]
AA1+AA1 (1): MCAP1_003606 [WFD21344.1]
AA2 (2): MCAP1_002270 (Ccp2) [WFD20026.1]; MCAP1_000318 (Ccp1) [WFD18106.1]
AA3 (4): MCAP1_001190 [WFD18977.1]; MCAP1_002430 [WFD20186.1]; MCAP1_002429 [WFD20185.1]; MCAP1_003106 [WFD20852.1]
AA5 (1): MCAP1_002219 [WFD19975.1]

Name of this entry: Malassezia caprae CBS 10434.